Organism: Bos taurus

Inferred computationally, by protein orthology, from the curated human pathway; names of forms and residue numbers follow that pathway's proteins.

Steps, following the curated links (steps without a link are placed after those that make their inputs):

Step 1: p-CBL:GRB2 binds p-FRS2:activated FGFR1
Activated FGFR1:p-FRS2:p-PTPN11 [plasma membrane] + p-Y371-CBL:GRB2 [cytosol] → Activated FGFR1:p-FRS2:p-PTPN11:p-CBL:GRB2 [plasma membrane]
Where:
  Activated FGFR1:p-FRS2:p-PTPN11 = complex of Activated FGFR1:p-FRS2, p-Y542,Y580-PTPN11
  Activated FGFR1:p-FRS2 = complex of Activated FGFR1, phospho-FRS2(1-508) {O4'-phospho-L-tyrosine at 436, O4'-phospho-L-tyrosine at 196, O4'-phospho-L-tyrosine at 306, O4'-phospho-L-tyrosine at 349, O4'-phospho-L-tyrosine at 392, O4'-phospho-L-tyrosine at 471}
  Activated FGFR1 = any of Activated FGFR1b homodimer, Activated FGFR1c homodimer, Activated FGFR1c bound to FGF23:Klotho
  Activated FGFR1b homodimer = complex of p-8Y-FGFR1b dimer, 2 FGFR1b-binding FGFs, HS
  p-8Y-FGFR1b dimer = complex of 2 p-8Y-FGFR1b (FGFR1)
  p-8Y-FGFR1b (FGFR1): with O4'-phospho-L-tyrosine at 463, O4'-phospho-L-tyrosine at 583, O4'-phospho-L-tyrosine at 585, O4'-phospho-L-tyrosine at 653, O4'-phospho-L-tyrosine at 654, O4'-phospho-L-tyrosine at 730, O4'-phospho-L-tyrosine at 766, O4'-phospho-L-tyrosine at 776
  FGFR1b-binding FGFs = any of FGF1, FGF2(143-288), FGF3, FGF10, FGF22
  HS = heparan sulfate
  Activated FGFR1c homodimer = complex of 2 p-8Y-FGFR1c (FGFR1), HS, 2 FGFR1c-binding FGFs
  p-8Y-FGFR1c (FGFR1): with O4'-phospho-L-tyrosine at 463, O4'-phospho-L-tyrosine at 583, O4'-phospho-L-tyrosine at 585, O4'-phospho-L-tyrosine at 653, O4'-phospho-L-tyrosine at 654, O4'-phospho-L-tyrosine at 730, O4'-phospho-L-tyrosine at 766, O4'-phospho-L-tyrosine at 776
  FGFR1c-binding FGFs = any of FGF1, FGF2(143-288), FGF4, FGF5-1, FGF6, FGF8-1, FGF9, FGF17-1, FGF20, GalNAc-T178-FGF23(25-251)
  GalNAc-T178-FGF23(25-251): with O-(N-acetylamino)galactosyl-L-threonine at 178
  Activated FGFR1c bound to FGF23:Klotho = complex of 2 Klotho bound to FGF23, HS, 2 p-8Y-FGFR1c (FGFR1)
  Klotho bound to FGF23 = complex of FGF23(25-251), Klotho homodimer
  Klotho homodimer = complex of 2 Klotho
  Klotho = any of Membrane-bound Klotho homodimer, Secreted Klotho homodimer
  Membrane-bound Klotho homodimer = complex of 2 KL-1
  Secreted Klotho homodimer = complex of 2 KL-2
  p-Y542,Y580-PTPN11: with O4'-phospho-L-tyrosine at 542, O4'-phospho-L-tyrosine at 580
  p-Y371-CBL:GRB2 = complex of GRB2-1, p-Y371-CBL
  p-Y371-CBL: with O4'-phospho-L-tyrosine at 371
  Activated FGFR1:p-FRS2:p-PTPN11:p-CBL:GRB2 = complex of Activated FGFR1:p-FRS2:p-PTPN11, p-Y371-CBL:GRB2
Evidence (PubMed): 11997436
Follows, from another pathway: Activated FGFR1:p-FRS phosphorylates PPTN11
Followed by: step 2

Step 2: CBL ubiquitinates FRS2 and FGFR1
Activated FGFR1:p-FRS2:p-PTPN11:p-CBL:GRB2 [plasma membrane] + ubiquitin [cytosol] → Ub-Activated FGFR1 complex:Ub-p-FRS2 [plasma membrane]
Catalysed by: Activated FGFR1:p-FRS2:p-PTPN11:p-CBL:GRB2 [plasma membrane], ubiquitin protein ligase activity (EC 2.3.2.-)
Where:
  ubiquitin = any of UBB(1-76), UBA52(1-76), RPS27A(1-76), UBC(1-76)
  Ub-Activated FGFR1 complex:Ub-p-FRS2 = complex of Activated FGFR1:p-FRS2:p-PTPN11:p-CBL:GRB2, ubiquitin
Evidence (PubMed): 11997436, 12815057

Step 3: Activated ERK1/2 threonine-phosphorylates FGFR1-associated FRS2
Activated FGFR1:FRS2 [plasma membrane] + 8 ATP [cytosol] → 8 ADP [cytosol] + Activated FGFR1:p-8T-FRS2 [plasma membrane]
Catalysed by: p-ERK dimer [cytosol], MAP kinase activity (EC 2.7.11.24)
Where:
  Activated FGFR1:FRS2 = complex of Activated FGFR1, FRS2(1-508)
  Activated FGFR1:p-8T-FRS2 = complex of phospho-FRS2(2-508) {O-phospho-L-threonine at 132, O-phospho-L-threonine at 135, O-phospho-L-threonine at 138, O-phospho-L-threonine at 376, O-phospho-L-threonine at 452, O-phospho-L-threonine at 455, O-phospho-L-threonine at 458, O-phospho-L-threonine at 463}, Activated FGFR1
  p-ERK dimer = any of p-T202, Y204 MAPK3 dimer, p-T185,Y187 MAPK1 dimer
  p-T202, Y204 MAPK3 dimer = complex of 2 p-T202,Y204-MAPK3
  p-T202,Y204-MAPK3: with O-phospho-L-threonine at 202, O4'-phospho-L-tyrosine at 204
  p-T185,Y187 MAPK1 dimer = complex of 2 p-T185,Y187-MAPK1
  p-T185,Y187-MAPK1: with O-phospho-L-threonine at 185, O4'-phospho-L-tyrosine at 187
Evidence (PubMed): 12974390, 12419216, 19652666, 18452557
Follows, from another pathway: p-T,Y MAPKs dimerize

Participating genes (sub-pathways included) (32): BRAF, CBL, FGF1, FGF10, FGF17, FGF2, FGF20, FGF22, FGF23, FGF3, FGF4, FGF5, FGF6, FGF8, FGF9, FGFR1, FRS2, GRB2, KL, MAPK1, MAPK3, MKNK1, PPP2CA, PPP2CB, PPP2R1A, PTPN11, RPS27A, SPRY2, SRC, UBA52, UBB, UBC

These steps make up the pathway: Negative regulation of FGFR1 signaling
Reactome R-BTA-5654726

Part of: Signaling by FGFR1
Contains the pathways:
- Spry regulation of FGF signaling

Evidence (PubMed): 20940169, 11997436, 12815057, 18452557